Organism: Mus musculus
Source: Rat Genome Database disease ontology annotations
Evidence codes: ISO sequence orthology

Genes annotated directly (1):
- Fgf17 (fibroblast growth factor 17): ISO from OMIM; ISO from ClinVar PMID:23643382

Disease: hypogonadotropic hypogonadism 20 with or without anosmia
A hypogonadotropic hypogonadism that has material basis in heterozygous mutation in the FGF17 gene on chromosome 8p21, sometimes in association with mutations in other genes.
Identifier: DOID:0090082
Synonyms: FGF17-related disorder; HH20
Parent terms: is a autosomal dominant disease; is a hypogonadotropic hypogonadism; is a Olfaction Disorders
